YL32 (AGStecher/OMM12-Resource): glyoxylate assimilation
Organism: Enterocloster clostridioformis
5 reactions and 6 genes.

1. 3-oxopropanoate:NADP+ oxidoreductase (CoA-malonylating), EC 1.2.1.18
   NADP + CoA + 3-Oxopropanoate ⇌ H+ + NADPH + Malonyl-CoA  (cytosol)

2. 3-Hydroxypropionyl-CoA hydro-lyase, EC 4.2.1.116
   3-Hydroxypropanoyl-CoA ⇌ H2O + Acrylyl-CoA  (cytosol)
   Genes: QQR01419_1

3. Acetyl-CoA carbon-dioxide ligase, EC 2.1.3.15
   Acetyl-CoA + carboxybiotin → Malonyl-CoA + BIOT  (cytosol)
   Genes: (QQQ98178_1 or QQR00591_1) and QQR00590_1

4. biotin-carboxyl-carrier-protein:carbon-dioxide ligase (ADP-forming), EC 6.3.4.14
   ATP + H2CO3 + Holo-[carboxylase] → Phosphate + H+ + ADP + Carboxybiotin-carboxyl-carrier protein  (cytosol)
   Genes: QQQ98177_1 or QQR00593_1

5. Acetyl-CoA:carbon-dioxide ligase (ADP-forming), EC 2.1.3.15
   Acetyl-CoA + Carboxybiotin-carboxyl-carrier protein → Malonyl-CoA + Holo-[carboxylase]  (cytosol)
   Genes: (QQQ98178_1 or QQR00591_1) and QQR00590_1